Alpha-ribazole biosynthesis in Bisbaumannia pacifica

Class: Nucleoside biosynthesis. Proteins placed by automatic annotation (unreviewed entries).

Sub-pathway: alpha-ribazole from 5,6-dimethylbenzimidazole
Step 1 of 2: nicotinate-nucleotide--dimethylbenzimidazole phosphoribosyltransferase (EC 2.4.2.21). Genes: cobT (HPA02_16820, A0A510X7J4)
  5,6-dimethylbenzimidazole + nicotinate beta-D-ribonucleotide = alpha-ribazole 5'-phosphate + nicotinate + H(+) [RHEA:11196]
